A KEGG organism pathway
Organism: Marinitoga piezophila (Prokaryotes > Bacteria > Thermotogota > Marinitoga)
Derived from the reference map by orthology, which does not show that the pathway is active here.

[Reaction sequence 1]
1) UMP <=> UDP. ATP + UMP <=> ADP + UDP (R00158, EC 2.7.4.22). Catalysed by uridylate kinase: Marpi_1849.
2) UDP <=> UTP. ATP + UDP <=> ADP + UTP (R00156, EC 2.7.4.6). Catalysed by nucleoside-diphosphate kinase: Marpi_0504.
3) UTP => CTP. ATP + UTP + Ammonia <=> ADP + Orthophosphate + CTP (R00571, EC 6.3.4.2). Catalysed by CTP synthase: Marpi_0651. Alternatively: ATP + UTP + L-Glutamine + H2O <=> ADP + Orthophosphate + CTP + L-Glutamate (R00573, EC 6.3.4.2). Catalysed by CTP synthase: Marpi_0651.
4) CTP <=> CDP. ATP + CDP <=> ADP + CTP (R00570, EC 2.7.4.6). Catalysed by nucleoside-diphosphate kinase: Marpi_0504.

[Reaction sequence 2]
1) UDP => dUDP. dUDP + Thioredoxin disulfide + H2O <=> Thioredoxin + UDP (R02018, EC 1.17.4.1). Catalysed by ribonucleoside-diphosphate reductase alpha chain: Marpi_1524.
2) dUDP <=> dUTP. ATP + dUDP <=> ADP + dUTP (R02331, EC 2.7.4.6). Catalysed by nucleoside-diphosphate kinase: Marpi_0504.
3) dUTP => dUMP. dUTP + H2O <=> dUMP + Diphosphate (R02100, EC 3.6.1.23). Catalysed by dUTP diphosphatase: Marpi_0307.
4) dUMP => dTMP. 5,10-Methylenetetrahydrofolate + dUMP + NADPH + H+ <=> Tetrahydrofolate + dTMP + NADP+ (R06613, EC 2.1.1.148). Catalysed by thymidylate synthase (FAD): Marpi_1954.
5) dTMP => dTDP. ATP + dTMP <=> ADP + dTDP (R02094, EC 2.7.4.9). Catalysed by dTMP kinase: Marpi_1280.
6) dTDP <=> dTTP. ATP + dTDP <=> ADP + dTTP (R02093, EC 2.7.4.6). Catalysed by nucleoside-diphosphate kinase: Marpi_0504.

[Reaction sequence 3 (genes listed for only part of it)]
1) L-Glutamine => Carbamoyl phosphate. Reaction R00575. No gene is listed for this step.
2) Carbamoyl phosphate => N-Carbamoyl-L-aspartate. Carbamoyl phosphate + L-Aspartate <=> Orthophosphate + N-Carbamoyl-L-aspartate (R01397, EC 2.1.3.2). Catalysed by aspartate carbamoyltransferase: Marpi_0374.
3) N-Carbamoyl-L-aspartate <=> (S)-Dihydroorotate. (S)-Dihydroorotate + H2O <=> N-Carbamoyl-L-aspartate (R01993, EC 3.5.2.3). Catalysed by dihydroorotase: Marpi_0373.
4) (S)-Dihydroorotate <=> Orotate. (S)-Dihydroorotate + NAD+ <=> Orotate + H+ + NADH (R01869, EC 1.3.1.14). Catalysed by dihydroorotate dehydrogenase electron transfer subunit: Marpi_0372; dihydroorotate dehydrogenase (NAD+) catalytic subunit: Marpi_0371.
5) Orotate + 5-Phospho-alpha-D-ribose 1-diphosphate <=> Orotidine 5'-phosphate. Orotidine 5'-phosphate + Diphosphate <=> Orotate + 5-Phospho-alpha-D-ribose 1-diphosphate (R01870, EC 2.4.2.10). Catalysed by orotate phosphoribosyltransferase: Marpi_0369.
6) Orotidine 5'-phosphate => UMP. Orotidine 5'-phosphate <=> UMP + CO2 (R00965, EC 4.1.1.23). Catalysed by orotidine-5'-phosphate decarboxylase: Marpi_0370.

[Reaction sequence 4]
1) ADP => dADP. dADP + Thioredoxin disulfide + H2O <=> Thioredoxin + ADP (R02017, EC 1.17.4.1). Catalysed by ribonucleoside-diphosphate reductase alpha chain: Marpi_1524.
2) dADP => dATP. ATP + dADP <=> ADP + dATP (R01137, EC 2.7.4.6). Catalysed by nucleoside-diphosphate kinase: Marpi_0504.
3) New starting compound: GDP => dGDP. dGDP + Thioredoxin disulfide + H2O <=> GDP + Thioredoxin (R02019, EC 1.17.4.1). Catalysed by ribonucleoside-diphosphate reductase alpha chain: Marpi_1524.
4) dGDP => dGTP. ATP + dGDP <=> ADP + dGTP (R01857, EC 2.7.4.6). Catalysed by nucleoside-diphosphate kinase: Marpi_0504.
5) New starting compound: CDP => dCDP. dCDP + Thioredoxin disulfide + H2O <=> Thioredoxin + CDP (R02024, EC 1.17.4.1). Catalysed by ribonucleoside-diphosphate reductase alpha chain: Marpi_1524.
6) dCDP <=> dCTP. ATP + dCDP <=> ADP + dCTP (R02326, EC 2.7.4.6). Catalysed by nucleoside-diphosphate kinase: Marpi_0504.
7) New starting compound: UDP => dUDP. Reaction R02018 (Marpi_1524), as in step 1 of reaction sequence 2.
8) dUDP <=> dUTP. Reaction R02331 (Marpi_0504), as in step 2 of reaction sequence 2.

[Further reactions]
Uracil <=> 5,6-Dihydrouracil. 5,6-Dihydrouracil + NAD+ <=> Uracil + NADH + H+ (R00977, EC 1.3.1.1). Catalysed by dihydropyrimidine dehydrogenase (NAD+) subunit PreA: Marpi_1117.
5,6-Dihydrouracil <=> 3-Ureidopropionate. 5,6-Dihydrouracil + H2O <=> 3-Ureidopropionate (R02269, EC 3.5.2.2). Catalysed by dihydropyrimidinase: Marpi_1703.
Thymine <=> (R)-5,6-Dihydrothymine. (R)-5,6-Dihydrothymine + NAD+ <=> Thymine + NADH + H+ (R11026, EC 1.3.1.1). Catalysed by dihydropyrimidine dehydrogenase (NAD+) subunit PreA: Marpi_1117.
(R)-5,6-Dihydrothymine <=> (R)-3-Ureidoisobutyrate. (R)-5,6-Dihydrothymine + H2O <=> (R)-3-Ureidoisobutyrate (R03055, EC 3.5.2.2). Catalysed by dihydropyrimidinase: Marpi_1703.
Uracil => UMP. UMP + Diphosphate <=> Uracil + 5-Phospho-alpha-D-ribose 1-diphosphate (R00966, EC 2.4.2.9). Catalysed by uracil phosphoribosyltransferase: Marpi_1624.
UMP => Uridine. UMP + H2O <=> Uridine + Orthophosphate (R00963, EC 3.1.3.5). Catalysed by 5'/3'-nucleotidase: Marpi_0700; 5'-nucleotidase / UDP-sugar diphosphatase: Marpi_1306.
Uridine => UMP. ATP + Uridine <=> ADP + UMP (R00964, EC 2.7.1.48). Catalysed by uridine kinase: Marpi_1787, Marpi_0523, Marpi_1449.
Uracil <=> Pseudouridine 5'-phosphate. Uracil + D-Ribose 5-phosphate <=> Pseudouridine 5'-phosphate + H2O (R01055, EC 4.2.1.70). Catalysed by pseudouridylate synthase: Marpi_2070.
Uridine => UMP. UTP + Uridine <=> UDP + UMP (R00967). Catalysed by uridine kinase: Marpi_1787, Marpi_0523, Marpi_1449.
Uridine => UMP. GTP + Uridine <=> GDP + UMP (R00968, EC 2.7.1.48). Catalysed by uridine kinase: Marpi_1787, Marpi_0523, Marpi_1449.
Uridine => UMP. ITP + Uridine <=> IDP + UMP (R00970). Catalysed by uridine kinase: Marpi_1787, Marpi_0523, Marpi_1449.
Uridine <=> Uracil. Uridine + Orthophosphate <=> Uracil + alpha-D-Ribose 1-phosphate (R01876, EC 2.4.2.2, 2.4.2.3). Catalysed by pyrimidine-nucleoside phosphorylase: Marpi_0609; uridine phosphorylase: Marpi_1333.
Uridine => UMP. dGTP + Uridine <=> dGDP + UMP (R01880). Catalysed by uridine kinase: Marpi_1787, Marpi_0523, Marpi_1449.
Uridine => UMP. dTTP + Uridine <=> dTDP + UMP (R02097). Catalysed by uridine kinase: Marpi_1787, Marpi_0523, Marpi_1449.
Uridine => UMP. dCTP + Uridine <=> dCDP + UMP (R02327). Catalysed by uridine kinase: Marpi_1787, Marpi_0523, Marpi_1449.
Uridine => UMP. dUTP + Uridine <=> dUDP + UMP (R02332). Catalysed by uridine kinase: Marpi_1787, Marpi_0523, Marpi_1449.
dUMP => dUDP. ATP + dUMP <=> ADP + dUDP (R02098, EC 2.7.4.9). Catalysed by dTMP kinase: Marpi_1280.
dUMP => Deoxyuridine. dUMP + H2O <=> Deoxyuridine + Orthophosphate (R02102, EC 3.1.3.5). Catalysed by 5'/3'-nucleotidase: Marpi_0700; 5'-nucleotidase / UDP-sugar diphosphatase: Marpi_1306.
Deoxyuridine => dUMP. ATP + Deoxyuridine <=> ADP + dUMP (R02099, EC 2.7.1.21). Catalysed by thymidine kinase: Marpi_2113.
Deoxyuridine <=> Uracil. Deoxyuridine + Orthophosphate <=> Uracil + 2-Deoxy-D-ribose 1-phosphate (R02484, EC 2.4.2.2, 2.4.2.3). Catalysed by pyrimidine-nucleoside phosphorylase: Marpi_0609; uridine phosphorylase: Marpi_1333.
dTMP => Thymidine. dTMP + H2O <=> Thymidine + Orthophosphate (R01569, EC 3.1.3.5). Catalysed by 5'/3'-nucleotidase: Marpi_0700; 5'-nucleotidase / UDP-sugar diphosphatase: Marpi_1306.
Thymidine => dTMP. ATP + Thymidine <=> ADP + dTMP (R01567, EC 2.7.1.21). Catalysed by thymidine kinase: Marpi_2113.
Thymidine <=> Thymine + 2-Deoxy-D-ribose 1-phosphate. Thymidine + Orthophosphate <=> Thymine + 2-Deoxy-D-ribose 1-phosphate (R01570, EC 2.4.2.2). Catalysed by pyrimidine-nucleoside phosphorylase: Marpi_0609.
dTTP => dTMP. dTTP + H2O <=> dTMP + Diphosphate (R11323, EC 3.6.1.9, 3.6.1.-). Catalysed by nucleoside triphosphate diphosphatase: Marpi_1931; nucleoside triphosphate pyrophosphatase: Marpi_1315.
UTP => UMP. UTP + H2O <=> UMP + Diphosphate (R00662, EC 3.6.1.9, 3.6.1.-). Catalysed by nucleoside triphosphate diphosphatase: Marpi_1931; nucleoside triphosphate pyrophosphatase: Marpi_1315.
UTP => dUTP. UTP + Formate <=> dUTP + CO2 + H2O (R11635, EC 1.1.98.6). Catalysed by ribonucleoside-triphosphate reductase (formate): Marpi_0693.
CTP => CMP. CTP + H2O <=> CMP + Diphosphate (R00515, EC 3.6.1.9, 3.6.1.-). Catalysed by nucleoside triphosphate diphosphatase: Marpi_1931; nucleoside triphosphate pyrophosphatase: Marpi_1315.
Cytosine <=> Cytidine. Cytidine + Orthophosphate <=> Cytosine + alpha-D-Ribose 1-phosphate (R02296, EC 2.4.2.2). Catalysed by pyrimidine-nucleoside phosphorylase: Marpi_0609.
Cytidine => CMP. ATP + Cytidine <=> ADP + CMP (R00513, EC 2.7.1.48). Catalysed by uridine kinase: Marpi_1787, Marpi_0523, Marpi_1449.
CMP => Cytidine. CMP + H2O <=> Cytidine + Orthophosphate (R00511, EC 3.1.3.5). Catalysed by 5'/3'-nucleotidase: Marpi_0700; 5'-nucleotidase / UDP-sugar diphosphatase: Marpi_1306.
Cytidine => CMP. UTP + Cytidine <=> UDP + CMP (R00516). Catalysed by uridine kinase: Marpi_1787, Marpi_0523, Marpi_1449.
CMP <=> CDP. ATP + CMP <=> ADP + CDP (R00512, EC 2.7.4.25). Catalysed by CMP/dCMP kinase: Marpi_0667.
dCMP => dUMP. dCMP + H2O <=> dUMP + Ammonia (R01663, EC 3.5.4.12). Catalysed by dCMP deaminase: Marpi_1578.
dCMP => Deoxycytidine. dCMP + H2O <=> Deoxycytidine + Orthophosphate (R01664, EC 3.1.3.5). Catalysed by 5'/3'-nucleotidase: Marpi_0700; 5'-nucleotidase / UDP-sugar diphosphatase: Marpi_1306.
Deoxycytidine => dCMP. ATP + Deoxycytidine <=> ADP + dCMP (R01666, EC 2.7.1.74). Catalysed by deoxyadenosine/deoxycytidine kinase: Marpi_0159.
dCMP <=> dCDP. ATP + dCMP <=> ADP + dCDP (R01665, EC 2.7.4.25). Catalysed by CMP/dCMP kinase: Marpi_0667.
2'-Deoxy-5-hydroxymethylcytidine-5'-diphosphate => 2'-Deoxy-5-hydroxymethylcytidine-5'-triphosphate. 2'-Deoxy-5-hydroxymethylcytidine-5'-diphosphate + ATP <=> 2'-Deoxy-5-hydroxymethylcytidine-5'-triphosphate + ADP (R00139, EC 2.7.4.6). Catalysed by nucleoside-diphosphate kinase: Marpi_0504.
Deoxycytidine => Deoxyuridine. Deoxycytidine + H2O <=> Deoxyuridine + Ammonia (R02485, EC 3.5.4.5). Catalysed by cytidine deaminase: Marpi_1203.
Cytidine => CMP. GTP + Cytidine <=> GDP + CMP (R00517, EC 2.7.1.48). Catalysed by uridine kinase: Marpi_1787, Marpi_0523, Marpi_1449.
Cytidine => CMP. dATP + Cytidine <=> dADP + CMP (R01548). Catalysed by uridine kinase: Marpi_1787, Marpi_0523, Marpi_1449.
Cytidine => Uridine. Cytidine + H2O <=> Uridine + Ammonia (R01878, EC 3.5.4.5). Catalysed by cytidine deaminase: Marpi_1203.
Cytidine => CMP. dGTP + Cytidine <=> dGDP + CMP (R02091). Catalysed by uridine kinase: Marpi_1787, Marpi_0523, Marpi_1449.
Cytidine => CMP. dCTP + Cytidine <=> dCDP + CMP (R02371). Catalysed by uridine kinase: Marpi_1787, Marpi_0523, Marpi_1449.
Cytidine => CMP. dUTP + Cytidine <=> dUDP + CMP (R02372). Catalysed by uridine kinase: Marpi_1787, Marpi_0523, Marpi_1449.
CTP => dCTP. CTP + Formate <=> dCTP + CO2 + H2O (R11636, EC 1.1.98.6). Catalysed by ribonucleoside-triphosphate reductase (formate): Marpi_0693.
Pseudouridine => Pseudouridine 5'-phosphate. ATP + Pseudouridine <=> ADP + Pseudouridine 5'-phosphate (R03315, EC 2.7.1.83). Catalysed by pseudouridine kinase: Marpi_2071.
3'-UMP => Uridine. 3'-UMP + H2O <=> Uridine + Orthophosphate (R01877, EC 3.1.3.6). Catalysed by 5'/3'-nucleotidase: Marpi_0700.
3'-CMP => Cytidine. 3'-CMP + H2O <=> Cytidine + Orthophosphate (R02370, EC 3.1.3.6). Catalysed by 5'/3'-nucleotidase: Marpi_0700.

Name of this pathway: Pyrimidine metabolism - Marinitoga piezophila
KEGG pathway mpz00240
Class: Metabolism > Nucleotide metabolism

[Modules complete in this genome]
Pyrimidine ribonucleotide biosynthesis, UMP => UDP/UTP,CDP/CTP (M00052)
